Organism: Pongo abelii. Proteins placed by automatic annotation (unreviewed entries).

Member: tetrahydrofolate synthase (EC 6.3.2.17). Genes: FPGS (H2PTG9)
  (6S)-5,6,7,8-tetrahydrofolyl-(gamma-L-Glu)(n) + L-glutamate + ATP = (6S)-5,6,7,8-tetrahydrofolyl-(gamma-L-Glu)(n+1) + ADP + phosphate + H(+) [RHEA:10580]
Other members. Genes: FPGS (A0A2J8UK85)

Pathway: tetrahydrofolylpolyglutamate biosynthesis (cofactor biosynthesis) in Pongo abelii.
